Hexose metabolism in Porphyromonas gulae

Class: Carbohydrate metabolism. Proteins placed by automatic annotation (unreviewed entries).

Member: aldose 1-epimerase (EC 5.1.3.3). Genes: HR15_07695 (A0A0A2FE37)
  alpha-D-glucose = beta-D-glucose [RHEA:10264]
